One subsystem of EMBL GEMs Thermus aquaticus Y51MC23, a genome-scale metabolic model of Thermus aquaticus Y51MC23: 19 reactions and 30 genes.
The model file names no subsystems; reactions are grouped by the subsystem or pathway that their identifiers have in BiGG, VMH, KEGG or MetaCyc, so a group may be only a fragment of its pathway.

1. Alcohol dehydrogenase (ethanol, NADP), EC 1.1.1.1, 1.1.1.184, 1.1.1.2
   Ethanol + NADP+ ⇌ Acetaldehyde + H+ + NADPH  (cytosol)
   Genes: WP_003047599.1

2. Enolase, EC 4.2.1.11
   D-Glycerate 2-phosphate ⇌ H2O + Phosphoenolpyruvate  (cytosol)
   Genes: WP_003049097.1

3. Pyruvate kinase, EC 2.7.1.40
   ADP + H+ + Phosphoenolpyruvate → ATP + Pyruvate  (cytosol)
   Genes: WP_003049095.1

4. Pyruvate dehydrogenase, EC 2.3.1.12
   CoA + NAD+ + Pyruvate → Acetyl-CoA + CO2 + NADH  (cytosol)
   Genes: (WP_003045681.1 and WP_003047036.1 and WP_060473971.1) or (WP_003046722.1 and WP_003046726.1 and WP_003047036.1) or (WP_003046722.1 and WP_003046726.1 and WP_003047098.1) or (WP_003046722.1 and WP_003047036.1 and WP_060474043.1) or (WP_003045681.1 and WP_003045683.1 and WP_003047036.1 and WP_060473971.1)

5. Glycine-cleavage complex, EC 1.8.1.4
   NAD+ + Dihydrolipolprotein → H+ + NADH + Lipoylprotein  (cytosol)
   Genes: WP_003047036.1 or WP_003047098.1

6. Hexokinase (D-glucose:ATP), EC 2.7.1.2
   ATP + D-Glucose → ADP + D-Glucose 6-phosphate + H+  (cytosol)
   Genes: WP_003046468.1

7. Glucose-6-phosphate isomerase, EC 5.3.1.9
   D-Glucose 6-phosphate ⇌ D-Fructose 6-phosphate  (cytosol)
   Genes: WP_003046619.1

8. Fructose 6-phosphate aldolase, EC 4.1.2
   D-Fructose 6-phosphate ⇌ Dihydroxyacetone + Glyceraldehyde 3-phosphate  (cytosol)

9. Fructose-bisphosphate aldolase, EC 4.1.2.13
   D-Fructose 1,6-bisphosphate ⇌ Dihydroxyacetone phosphate + Glyceraldehyde 3-phosphate  (cytosol)
   Genes: WP_003043438.1

10. Triose-phosphate isomerase, EC 5.3.1.1
   Dihydroxyacetone phosphate ⇌ Glyceraldehyde 3-phosphate  (cytosol)
   Genes: WP_003045687.1 or WP_003045690.1

11. Glyceraldehyde-3-phosphate dehydrogenase, EC 1.2.1.59
   Glyceraldehyde 3-phosphate + NAD+ + Phosphate ⇌ 3-Phospho-D-glyceroyl phosphate + H+ + NADH  (cytosol)
   Genes: WP_003045692.1

12. Phosphoglycerate kinase, EC 2.7.2.3
   3-Phospho-D-glycerate + ATP ⇌ 3-Phospho-D-glyceroyl phosphate + ADP  (cytosol)
   Genes: WP_003045690.1

13. Phosphofructokinase, EC 2.7.1.11
   ATP + D-Fructose 6-phosphate → ADP + D-Fructose 1,6-bisphosphate + H+  (cytosol)
   Genes: WP_003049123.1

14. Fructose-bisphosphatase, EC 3.1.3.11
   D-Fructose 1,6-bisphosphate + H2O → D-Fructose 6-phosphate + Phosphate  (cytosol)
   Genes: WP_003046079.1

15. PEPCK re, EC 4.1.1.32
   GTP + Oxaloacetate → CO2 + GDP + Phosphoenolpyruvate  (cytosol)
   Genes: WP_003046622.1

16. Phosphoglycerate mutase, EC 5.4.2.12
   D-Glycerate 2-phosphate ⇌ 3-Phospho-D-glycerate  (cytosol)
   Genes: WP_003045282.1 or WP_003046837.1 or WP_003048807.1 or WP_003049540.1 or WP_040684580.1 or WP_060474034.1

17. Glycogen phosphorylase
   Glycogen + Phosphate → D-Glucose 1-phosphate  (cytosol)
   Genes: WP_040684456.1

18. Glucose-1-phosphate adenylyltransferase, EC 2.7.7.27
   ATP + D-Glucose 1-phosphate + H+ → ADPglucose + Diphosphate  (cytosol)
   Genes: WP_003043780.1

19. Glycogen synthase (ADPGlc), EC 2.4.1.21
   ADPglucose → ADP + Glycogen + H+  (cytosol)
   Genes: WP_003043793.1 or WP_003048380.1

Genes: WP_003047599.1, WP_003049097.1, WP_003043438.1, WP_003046079.1, WP_003045692.1, WP_003047036.1, WP_003047098.1, WP_040684456.1, WP_003043793.1, WP_003048380.1, WP_003043780.1, WP_003046468.1, WP_003045681.1, WP_060473971.1, WP_003046722.1, WP_003046726.1, WP_060474043.1, WP_003045683.1, WP_003046622.1, WP_003049123.1, WP_003046619.1, WP_003045690.1, WP_003045282.1, WP_003046837.1, WP_003048807.1, WP_003049540.1, WP_040684580.1, WP_060474034.1, WP_003049095.1, WP_003045687.1

Subsystem: Glycolysis / Gluconeogenesis